# Peptidoglycan biosynthesis - Starkeya sp. ORNL1
KEGG pathway star00550
Organism: Starkeya sp. ORNL1 (Prokaryotes > Bacteria > Alphaproteobacteria > Starkeya)
Genes are placed on KEGG's reference pathway by orthology. The organism may not use every step.
Class: Metabolism > Glycan biosynthesis and metabolism

Peptidoglycan is a macromolecule made of long aminosugar strands cross-linked by short peptides. It forms the cell wall in bacteria surrounding the cytoplasmic membrane. The glycan strands are typically comprised of repeating N-acetylglucosamine (GlcNAc) and N-acetylmuramic acid (MurNAc) disaccharides. Each MurNAc is linked to a peptide of three to five amino acid residues. Disaccharide subunits are first assembled on the cytoplasmic side of the bacterial membrane on a polyisoprenoid anchor (lipid I and II). Polymerization of disaccharide subunits by transglycosylases and cross-linking of glycan strands by transpeptidases occur on the other side of the membrane. Bacterial cell wall biosynthesis inhibitors form a major class of antibiotics.

## Reactions
UDP-N-acetyl-alpha-D-glucosamine => UDP-N-acetyl-3-(1-carboxyvinyl)-D-glucosamine. Phosphoenolpyruvate + UDP-N-acetyl-alpha-D-glucosamine <=> UDP-N-acetyl-3-(1-carboxyvinyl)-D-glucosamine + Orthophosphate (R00660, EC 2.5.1.7). Catalysed by UDP-N-acetylglucosamine 1-carboxyvinyltransferase: murA (G3545_14295).
UDP-N-acetyl-3-(1-carboxyvinyl)-D-glucosamine => UDP-N-acetylmuramate. UDP-N-acetylmuramate + NAD+ <=> UDP-N-acetyl-3-(1-carboxyvinyl)-D-glucosamine + NADH + H+ (R03191, EC 1.3.1.98). Catalysed by UDP-N-acetylmuramate dehydrogenase: murB (G3545_23910).
UDP-N-acetylmuramate => UDP-N-acetylmuramoyl-L-alanine. ATP + UDP-N-acetylmuramate + L-Alanine <=> ADP + Orthophosphate + UDP-N-acetylmuramoyl-L-alanine (R03193, EC 6.3.2.8). Catalysed by UDP-N-acetylmuramate--alanine ligase: G3545_23895.
UDP-N-acetylmuramoyl-L-alanine => UDP-N-acetylmuramoyl-L-alanyl-D-glutamate. ATP + UDP-N-acetylmuramoyl-L-alanine + D-Glutamate <=> ADP + Orthophosphate + UDP-N-acetylmuramoyl-L-alanyl-D-glutamate (R02783, EC 6.3.2.9). Catalysed by UDP-N-acetylmuramoylalanine--D-glutamate ligase: G3545_23875.
UDP-N-acetylmuramoyl-L-alanyl-gamma-D-glutamyl-L-lysine + D-Alanyl-D-alanine => UDPMurNAc(oyl-L-Ala-D-gamma-Glu-L-Lys-D-Ala-D-Ala). ATP + UDP-N-acetylmuramoyl-L-alanyl-gamma-D-glutamyl-L-lysine + D-Alanyl-D-alanine <=> ADP + Orthophosphate + UDPMurNAc(oyl-L-Ala-D-gamma-Glu-L-Lys-D-Ala-D-Ala) (R04573, EC 6.3.2.10). Catalysed by UDP-N-acetylmuramoyl-tripeptide--D-alanyl-D-alanine ligase: G3545_23860.
UDPMurNAc(oyl-L-Ala-D-gamma-Glu-L-Lys-D-Ala-D-Ala) + di-trans,poly-cis-Undecaprenyl phosphate => MurAc(oyl-L-Ala-D-gamma-Glu-L-Lys-D-Ala-D-Ala)-diphospho-undecaprenol. UDPMurNAc(oyl-L-Ala-D-gamma-Glu-L-Lys-D-Ala-D-Ala) + di-trans,poly-cis-Undecaprenyl phosphate <=> UMP + MurAc(oyl-L-Ala-D-gamma-Glu-L-Lys-D-Ala-D-Ala)-diphospho-undecaprenol (R05629, EC 2.7.8.13). Catalysed by phospho-N-acetylmuramoyl-pentapeptide-transferase: G3545_23865.
MurAc(oyl-L-Ala-D-gamma-Glu-L-Lys-D-Ala-D-Ala)-diphospho-undecaprenol => Undecaprenyl-diphospho-N-acetylmuramoyl-(N-acetylglucosamine)-L-alanyl-gamma-D-glutamyl-L-lysyl-D-alanyl-D-alanine. MurAc(oyl-L-Ala-D-gamma-Glu-L-Lys-D-Ala-D-Ala)-diphospho-undecaprenol + UDP-N-acetyl-alpha-D-glucosamine <=> Undecaprenyl-diphospho-N-acetylmuramoyl-(N-acetylglucosamine)-L-alanyl-gamma-D-glutamyl-L-lysyl-D-alanyl-D-alanine + UDP (R05662, EC 2.4.1.227). Catalysed by UDP-N-acetylglucosamine--N-acetylmuramyl-(pentapeptide) pyrophosphoryl-undecaprenol N-acetylglucosamine transferase: murG (G3545_23890).
UDP-N-acetylmuramoyl-L-alanyl-D-glutamate => UDP-N-acetylmuramoyl-L-alanyl-gamma-D-glutamyl-meso-2,6-diaminopimelate. ATP + UDP-N-acetylmuramoyl-L-alanyl-D-glutamate + meso-2,6-Diaminoheptanedioate <=> ADP + Orthophosphate + UDP-N-acetylmuramoyl-L-alanyl-gamma-D-glutamyl-meso-2,6-diaminopimelate (R02788, EC 6.3.2.13). Catalysed by UDP-N-acetylmuramoyl-L-alanyl-D-glutamate--2,6-diaminopimelate ligase: G3545_23855.
UDP-N-acetylmuramoyl-L-alanyl-gamma-D-glutamyl-meso-2,6-diaminopimelate + D-Alanyl-D-alanine => UDP-N-acetylmuramoyl-L-alanyl-D-glutamyl-6-carboxy-L-lysyl-D-alanyl-D-alanine. ATP + UDP-N-acetylmuramoyl-L-alanyl-gamma-D-glutamyl-meso-2,6-diaminopimelate + D-Alanyl-D-alanine <=> ADP + Orthophosphate + UDP-N-acetylmuramoyl-L-alanyl-D-glutamyl-6-carboxy-L-lysyl-D-alanyl-D-alanine (R04617, EC 6.3.2.10). Catalysed by UDP-N-acetylmuramoyl-tripeptide--D-alanyl-D-alanine ligase: G3545_23860.
UDP-N-acetylmuramoyl-L-alanyl-D-glutamyl-6-carboxy-L-lysyl-D-alanyl-D-alanine + di-trans,poly-cis-Undecaprenyl phosphate => Undecaprenyl-diphospho-N-acetylmuramoyl-L-alanyl-D-glutamyl-meso-2,6-diaminopimeloyl-D-alanyl-D-alanine. UDP-N-acetylmuramoyl-L-alanyl-D-glutamyl-6-carboxy-L-lysyl-D-alanyl-D-alanine + di-trans,poly-cis-Undecaprenyl phosphate <=> UMP + Undecaprenyl-diphospho-N-acetylmuramoyl-L-alanyl-D-glutamyl-meso-2,6-diaminopimeloyl-D-alanyl-D-alanine (R05630, EC 2.7.8.13). Catalysed by phospho-N-acetylmuramoyl-pentapeptide-transferase: G3545_23865.
Undecaprenyl-diphospho-N-acetylmuramoyl-L-alanyl-D-glutamyl-meso-2,6-diaminopimeloyl-D-alanyl-D-alanine => Undecaprenyl-diphospho-N-acetylmuramoyl-(N-acetylglucosamine)-L-alanyl-D-glutamyl-meso-2,6-diaminopimeloyl-D-alanyl-D-alanine. Undecaprenyl-diphospho-N-acetylmuramoyl-L-alanyl-D-glutamyl-meso-2,6-diaminopimeloyl-D-alanyl-D-alanine + UDP-N-acetyl-alpha-D-glucosamine <=> Undecaprenyl-diphospho-N-acetylmuramoyl-(N-acetylglucosamine)-L-alanyl-D-glutamyl-meso-2,6-diaminopimeloyl-D-alanyl-D-alanine + UDP (R05032, EC 2.4.1.227). Catalysed by UDP-N-acetylglucosamine--N-acetylmuramyl-(pentapeptide) pyrophosphoryl-undecaprenol N-acetylglucosamine transferase: murG.
UDP-N-acetyl-3-(1-carboxyvinyl)-D-glucosamine => UDP-N-acetylmuramate. UDP-N-acetylmuramate + NADP+ <=> UDP-N-acetyl-3-(1-carboxyvinyl)-D-glucosamine + NADPH + H+ (R03192, EC 1.3.1.98). Catalysed by UDP-N-acetylmuramate dehydrogenase: murB.
D-Alanine <=> D-Alanyl-D-alanine. ATP + 2 D-Alanine <=> ADP + Orthophosphate + D-Alanyl-D-alanine (R01150, EC 6.3.2.4). Catalysed by D-alanine-D-alanine ligase: G3545_23915, G3545_07955.
trans,trans-Farnesyl diphosphate => di-trans,poly-cis-Undecaprenyl diphosphate. trans,trans-Farnesyl diphosphate + 8 Isopentenyl diphosphate <=> di-trans,poly-cis-Undecaprenyl diphosphate + 8 Diphosphate (R06447, EC 2.5.1.31). Catalysed by undecaprenyl diphosphate synthase: G3545_03760.
di-trans,poly-cis-Undecaprenyl diphosphate => di-trans,poly-cis-Undecaprenyl phosphate. di-trans,poly-cis-Undecaprenyl diphosphate + H2O <=> di-trans,poly-cis-Undecaprenyl phosphate + Orthophosphate (R05627, EC 3.6.1.27). Catalysed by undecaprenyl-diphosphatase: G3545_12155; undecaprenyl-diphosphatase: G3545_27300.

## Other genes on the map
mtgA (G3545_25505): monofunctional biosynthetic peptidoglycan transglycosylase [K03814; EC 2.4.99.28]
G3545_16695: penicillin-binding protein 1A [K05366; EC 2.4.99.28, 3.4.16.4]
G3545_05720: penicillin-binding protein 1A [K05366; EC 2.4.99.28, 3.4.16.4]
G3545_10000: PBP1A family penicillin-binding protein [K05366; EC 2.4.99.28, 3.4.16.4]
pbpC (G3545_07615): penicillin-binding protein 1C [K05367; EC 2.4.99.28]
G3545_23850: penicillin-binding protein 2 [K03587; EC 3.4.16.4]
G3545_03425: D-alanyl-D-alanine carboxypeptidase [K07258; EC 3.4.16.4]
